Mismatch repair - Shewanella inventionis
KEGG pathway sinv03430
Organism: Shewanella inventionis (Prokaryotes > Bacteria > other Gammaproteobacteria > Shewanella)
The steps and any description are KEGG's general ones. This genome's genes are matched to them by orthology.
Class: Genetic Information Processing > Replication and repair

Genes
mutS (K8B83_08395): DNA mismatch repair protein MutS [K03555]
mutL (K8B83_05715): DNA mismatch repair endonuclease MutL [K03572]
mutH (K8B83_18260): DNA mismatch repair endonuclease MutH [K03573]
uvrD (K8B83_05320): DNA helicase II [K03657; EC 5.6.2.4]
sbcB (K8B83_14980): exodeoxyribonuclease I [K01141; EC 3.1.11.1]
xseA (K8B83_08850): exodeoxyribonuclease VII large subunit [K03601; EC 3.1.11.6]
xseB (K8B83_17195): exodeoxyribonuclease VII small subunit [K03602; EC 3.1.11.6]
recJ (K8B83_19555): single-stranded-DNA-specific exonuclease RecJ [K07462; EC 3.1.-.-]
ssb (K8B83_04385): single-stranded DNA-binding protein [K03111]
ssb (K8B83_07930): single-stranded DNA-binding protein [K03111]
dnaE (K8B83_09620): DNA polymerase III subunit alpha [K02337; EC 2.7.7.7]
dnaN (K8B83_02190): DNA polymerase III subunit beta [K02338; EC 2.7.7.7]
dnaX (K8B83_10840): DNA polymerase III subunit gamma/tau [K02343; EC 2.7.7.7]
holA (K8B83_19395): DNA polymerase III subunit delta [K02340; EC 2.7.7.7]
holB (K8B83_13855): DNA polymerase III subunit delta' [K02341; EC 2.7.7.7]
K8B83_02155: 3'-5' exonuclease [K02342; EC 2.7.7.7]
K8B83_07660: DNA polymerase III subunit epsilon [K02342; EC 2.7.7.7]
K8B83_10925: 3'-5' exonuclease [K02342; EC 2.7.7.7]
K8B83_11535: 3'-5' exonuclease [K02342; EC 2.7.7.7]
K8B83_13135: 3'-5' exonuclease [K02342; EC 2.7.7.7]
dnaQ (K8B83_13680): DNA polymerase III subunit epsilon [K02342; EC 2.7.7.7]
K8B83_14865: DNA polymerase III subunit epsilon [K02342; EC 2.7.7.7]
K8B83_07235: DNA polymerase III subunit chi [K02339; EC 2.7.7.7]
ligA (K8B83_10570): NAD-dependent DNA ligase LigA [K01972; EC 6.5.1.2]
K8B83_00040: Dam family site-specific DNA-(adenine-N6)-methyltransferase [K06223; EC 2.1.1.72]
